23S rRNA modification in Clavibacter michiganensis sub sepedonicus ATCC 33113

Genome GCF_000069225.1 (Actinomycetota); 1 of 12 orthologous groups present.

- RluA, 23S rRNA- or tRNA-specific pseudouridine synthase RluA (COG0564; EC 5.4.99.28;EC 5.4.99.29): CMS_RS06830 (WP_041464494.1, 305 aa)
Not found in this genome: RlmE (COG0293), RlmF (COG3129), RlmH (COG1576), RlmJ (COG2961), RlmK (COG1092), RlmL (COG0116), RlmM (COG2933), RlmN (COG0820), RlhA (COG0826), MrnC (COG1939), YhaM (COG3481)
